Organism: Planococcus rifietoensis. Proteins placed by automatic annotation (unreviewed entries).

Member: glycine hydroxymethyltransferase (EC 2.1.2.1). Genes: glyA (AUC31_14095, A0A0U2XJC8)
  (6R)-5,10-methylene-5,6,7,8-tetrahydrofolate + glycine + H2O = (6S)-5,6,7,8-tetrahydrofolate + L-serine [RHEA:15481]
Member: formate--tetrahydrofolate ligase (EC 6.3.4.3). Genes: fhs (AUC31_08675, A0A0U2N543)
  (6S)-5,6,7,8-tetrahydrofolate + formate + ATP = (6R)-10-formyltetrahydrofolate + ADP + phosphate [RHEA:20221]
Member: methylenetetrahydrofolate dehydrogenase (NADP(+)) (EC 1.5.1.5); methenyltetrahydrofolate cyclohydrolase (EC 3.5.4.9). Genes: folD (AUC31_02350, A0A0U2XNT1)
  (6R)-5,10-methylene-5,6,7,8-tetrahydrofolate + NADP(+) = (6R)-5,10-methenyltetrahydrofolate + NADPH [RHEA:22812]
  (6R)-5,10-methenyltetrahydrofolate + H2O = (6R)-10-formyltetrahydrofolate + H(+) [RHEA:23700]
Other members. Genes: AUC31_07205 (A0A0U2J808)

Pathway: tetrahydrofolate interconversion (one-carbon metabolism) in Planococcus rifietoensis.
